Gut microbiome atlas model msp_2009: Glycerolipid metabolism
Organism: unclassified Ruminococcaceae (metagenomic species pangenome msp_2009)
8 reactions.
The model file names no subsystems; reactions are grouped by the subsystem or pathway that their identifiers have in BiGG, VMH, KEGG or MetaCyc, so a group may be only a fragment of its pathway.

reaction | equation | compartment | EC | gene rule | PMID
rxn05901: acyl-CoA:sn-glycerol-3-phosphate 1-O-acyltransferase | Glycerol-3-phosphate + Acyl-CoA -> CoA + 1-Acyl-sn-glycerol 3-phosphate | cytosol | 2.3.1.15 | - | -
rxn06140: 1-acylglycerol-3-phosphate O-acyltransferase | 1-Acyl-sn-glycerol 3-phosphate + Acyl-CoA -> CoA + 1,2-diacyl-sn-glycerol 3-phosphate | cytosol | 2.3.1.51 | - | -
rxn06850: Phosphatidylglycerol:membrane-derived-oligosaccharide-D-glucose | Phosphatidylglycerol + Diglucosyl-diacylglycerol <-> 1,2-Diacyl-sn-glycerol + Glycerophosphoglycoglycerolipid | cytosol | 2.7.8.20 | - | -
rxn06139: ATP:1,2-diacylglycerol 3-phosphotransferase | ATP + 1,2-Diacyl-sn-glycerol -> ADP + 1,2-diacyl-sn-glycerol 3-phosphate | cytosol | 2.7.1.107 | - | -
rxn06217: 1,2-Diacyl-sn-glycerol acylhydrolase | H2O + 1,2-Diacyl-sn-glycerol -> Carboxylic acid + H+ + Glyceride | cytosol | 3.1.1.3, 3.1.1.79 | - | -
rxn00983: Glycerol-ester acylhydrolase | H2O + Glyceride -> Carboxylic acid + H+ + Glycerol | cytosol | 3.1.1.23, 3.1.1.79 | - | -
rxn06219: UDPglucose:1,2-diacylglycerol 3-D-glucosyltransferase | UDP-glucose + 1,2-Diacyl-sn-glycerol <-> UDP + Glcbeta1->3acyl2Gro | cytosol | 2.4.1.157 | - | -
rxn11609: Digalactosyl-diacylglycerol galactohydrolase | H2O + DGDG -> Galactose + MGDG | cytosol | 3.2.1.22 | - | -